Organism: Roseateles asaccharophilus. Proteins placed by automatic annotation (unreviewed entries).

Sub-pathway: phosphatidylethanolamine from CDP-diacylglycerol
Step 2 of 2: phosphatidylserine decarboxylase (EC 4.1.1.65). Genes: psd (DFR39_101599, A0A4R6NDM8)
  a 1,2-diacyl-sn-glycero-3-phospho-L-serine + H(+) = a 1,2-diacyl-sn-glycero-3-phosphoethanolamine + CO2 [RHEA:20828]

Not placed at a step:
Other members. Genes: DFR39_103451 (A0A4R6NCT7)

Pathway: phosphatidylethanolamine biosynthesis (phospholipid metabolism) in Roseateles asaccharophilus.
